Ethylene biosynthesis via 2-oxoglutarate in Pseudomonas arsenicoxydans

Class: Alkene biosynthesis. Proteins placed by automatic annotation (unreviewed entries).

Member: 2-oxoglutarate dioxygenase (ethylene-forming) (EC 1.13.12.19); 2-oxoglutarate/L-arginine monooxygenase/decarboxylase (succinate-forming) (EC 1.14.20.7). Genes: CUN61_24320 (A0A4V0YKE7)
  2-oxoglutarate + O2 + 2 H(+) = ethene + 3 CO2 + H2O [RHEA:31523]
  L-arginine + 2-oxoglutarate + O2 = guanidine + L-glutamate 5-semialdehyde + succinate + CO2 [RHEA:31535]
Member: 2-oxoglutarate/L-arginine monooxygenase/decarboxylase (succinate-forming) (EC 1.14.20.7); 2-oxoglutarate dioxygenase (ethylene-forming) (EC 1.13.12.19). Genes: CUN61_01445 (A0A4P6FV31), CUN61_18225 (A0A4V0YK39)
  L-arginine + 2-oxoglutarate + O2 = guanidine + L-glutamate 5-semialdehyde + succinate + CO2 [RHEA:31535]
  2-oxoglutarate + O2 + 2 H(+) = ethene + 3 CO2 + H2O [RHEA:31523]
